Insect hormone biosynthesis - Oncorhynchus keta (chum salmon)
KEGG pathway oke00981
Organism: Oncorhynchus keta (chum salmon) (Eukaryotes > Animals > Fishes > other Teleostei)
Derived from the reference map by orthology, which does not show that the pathway is active here.
Class: Metabolism > Metabolism of terpenoids and polyketides

## Reactions
  2-trans,6-trans-Farnesal => Farnesoic acid. 2-trans,6-trans-Farnesal + NAD+ + H2O <=> Farnesoic acid + NADH + H+ (R08146, EC 1.2.1.3). Catalysed by aldehyde dehydrogenase (NAD+): 118363315, aldh3a2b (118365915), 118372471, 118377516, 118377601, 118377603, 118381193, aldh16a1 (118384126).
  Cholesterol => 7-Dehydrocholesterol. Cholesterol + Oxygen + NADH + H+ <=> 7-Dehydrocholesterol + NAD+ + 2 H2O (R11007, EC 1.14.19.21). Catalysed by cholesterol 7-desaturase: zgc:92275 (118387577).
  Cholesterol => 7-Dehydrocholesterol. Cholesterol + Oxygen + NADPH + H+ <=> 7-Dehydrocholesterol + NADP+ + 2 H2O (R11008, EC 1.14.19.21). Catalysed by cholesterol 7-desaturase: zgc:92275.
